One subsystem of EMBL GEMs Methyloprofundus sedimenti WF1, a genome-scale metabolic model of Methyloprofundus sedimenti WF1: 12 reactions and 6 genes.
The model file names no subsystems; reactions are grouped by the subsystem or pathway that their identifiers have in BiGG, VMH, KEGG or MetaCyc, so a group may be only a fragment of its pathway.

- H2O + Two linked disacharide pentapeptide and tripeptide murein units (uncrosslinked, middle of chain) => D-Alanine + Two linked disacharide tetrapeptide and tripeptide murein units (uncrosslinked, middle of chain) in the periplasm. Murein D,D-carboxypeptidase (murein5p3p) (periplasm) (EC 3.4.16.4), encoded by WP_080523551.1.
- H2O + Two linked disacharide tetrapeptide and tripeptide murein units (uncrosslinked, middle of chain) => D-Alanine + Two linked disacharide tripeptide murein units (uncrosslinked, middle of chain) in the periplasm. Murein L,D-carboxypeptidase (murein4p3p) (periplasm) (EC 3.4.17.13), no gene assigned.
- 2 Undecaprenyl-diphospho-N-acetylmuramoyl-(N-acetylglucosamine)-L-ala-D-glu-meso-2,6-diaminopimeloyl-D-ala-D-ala [cytosol] => 2 H+ [cytosol] + 2 Undecaprenyl diphosphate [cytosol] + Two linked disacharide pentapeptide murein units (uncrosslinked, middle of chain) [periplasm]. Murein polymerizing transglycosylase, encoded by WP_080522101.1 or WP_080522885.1 or (WP_080522101.1 and WP_080524198.1) or (WP_080522885.1 and WP_080524198.1).
- Two linked disacharide pentapeptide murein units (uncrosslinked, middle of chain) => D-Alanine + Two disacharide linked murein units, pentapeptide crosslinked tetrapeptide (A2pm->D-ala) (middle of chain) in the periplasm. Murein crosslinking transpeptidase 1A:(A2pm->D-ala) (periplasm), encoded by WP_080521636.1 or WP_080521748.1 or WP_080522101.1 or WP_080522885.1.
- H2O + Two disacharide linked murein units, pentapeptide crosslinked tetrapeptide (A2pm->D-ala) (middle of chain) => D-Alanine + Two disacharide linked murein units, tetrapeptide corsslinked tetrapeptide (A2pm->D-ala) (middle of chain) in the periplasm. Murein D,D-carboxypeptidase (murein5px4p) (periplasm) (EC 3.4.16.4), encoded by WP_080523551.1.
- Two linked disacharide pentapeptide murein units (uncrosslinked, middle of chain) => D-Alanyl-D-alanine + Two disacharide linked murein units, pentapeptide corsslinked tripeptide (A2pm->A2pm) (middle of chain) in the periplasm. Murein crosslinking transpeptidase 1B:(A2pm->A2pm) (periplasm), encoded by WP_080522101.1 or WP_080522885.1.
- H2O + Two linked disacharide pentapeptide murein units (uncrosslinked, middle of chain) => D-Alanine + Two linked disacharide pentapeptide and tetrapeptide murein units (uncrosslinked, middle of chain) in the periplasm. Murein D,D-carboxypeptidase (murein5p5p) (periplasm) (EC 3.4.16.4), encoded by WP_080523551.1.
- H2O + Two linked disacharide pentapeptide and tetrapeptide murein units (uncrosslinked, middle of chain) => D-Alanine + Two linked disacharide tetrapeptide murein units (uncrosslinked, middle of chain) in the periplasm. Murein D,D-carboxypeptidase (murein5p4p) (periplasm) (EC 3.4.16.4), encoded by WP_080523551.1.
- H2O + Two linked disacharide tetrapeptide murein units (uncrosslinked, middle of chain) => D-Alanine + Two linked disacharide tetrapeptide and tripeptide murein units (uncrosslinked, middle of chain) in the periplasm. Murein L,D-carboxypeptidase (murein4p4p) (periplasm) (EC 3.4.17.13), no gene assigned.
- Undecaprenyl-diphospho-N-acetylmuramoyl-(N-acetylglucosamine)-L-ala-D-glu-meso-2,6-diaminopimeloyl-D-ala-D-ala [cytosol] + Two linked disacharide pentapeptide murein units (uncrosslinked, middle of chain) [periplasm] => H+ [cytosol] + Undecaprenyl diphosphate [cytosol] + Three linked disacharide pentapeptide murein units (uncrosslinked, middle of chain) [periplasm]. Murein polymerizing transglycosylase 2 (three linked units), encoded by WP_080522101.1 or WP_080522885.1 or (WP_080522101.1 and WP_080524198.1) or (WP_080522885.1 and WP_080524198.1).
- Three linked disacharide pentapeptide murein units (uncrosslinked, middle of chain) => 2 D-Alanine + Three disacharide linked murein units (pentapeptide crosslinked tetrapeptide (A2pm->D-ala) tetrapeptide corsslinked tetrapeptide (A2pm->D-ala)) (middle of chain) in the periplasm. Murein crosslinking transpeptidase 1A:(A2pm->D-ala) (periplasm), encoded by WP_080521636.1 or WP_080521748.1 or WP_080522101.1 or WP_080522885.1.
- H2O + Three disacharide linked murein units (pentapeptide crosslinked tetrapeptide (A2pm->D-ala) tetrapeptide corsslinked tetrapeptide (A2pm->D-ala)) (middle of chain) => D-Alanine + Three disacharide linked murein units (tetrapeptide crosslinked tetrapeptide (A2pm->D-ala) & tetrapeptide corsslinked tetrapeptide (A2pm->D-ala)) (middle of chain) in the periplasm. Murein D,D-carboxypeptidase (murein5px4px4p) (periplasm) (EC 3.4.16.4), encoded by WP_080523551.1.

Genes: WP_080521636.1, WP_080521748.1, WP_080522101.1, WP_080522885.1, WP_080523551.1, WP_080524198.1

Subsystem: Murein Biosynthesis